One subsystem of EMBL GEMs Chelatococcus sambhunathii DSM 18167, a genome-scale metabolic model of Chelatococcus sambhunathii DSM 18167: 7 reactions and 14 genes.
The model file names no subsystems; reactions are grouped by the subsystem or pathway that their identifiers have in BiGG, VMH, KEGG or MetaCyc, so a group may be only a fragment of its pathway.

- L-Alanine ⇌ D-Alanine in the cytosol. Alanine racemase (EC 5.1.1.1), encoded by WP_055460645.1.
- D-Alanine + Flavin adenine dinucleotide oxidized + H2O → Flavin adenine dinucleotide reduced + Ammonium + Pyruvate in the cytosol. D-Amino acid dehydrogenase (EC 1.4.99.1), encoded by WP_055457484.1.
- 2-Oxoglutarate + L-Alanine ⇌ L-Glutamate + Pyruvate in the cytosol. L-alanine transaminase (EC 2.6.1.2), encoded by WP_055457798.1 or WP_055457992.1 or WP_096335343.1.
- 2-Oxoglutarate + L-Aspartate ⇌ L-Glutamate + Oxaloacetate in the cytosol. Aspartate transaminase (EC 2.6.1.1), encoded by WP_055457530.1 or WP_055457743.1 or WP_055458378.1 or WP_055458661.1 or WP_055458700.1 or WP_055460219.1 or WP_096335343.1.
- L-Asparagine + H2O → L-Aspartate + Ammonium in the cytosol. L-asparaginase (EC 3.5.1.38), encoded by WP_055460429.1.
- L-Aspartate + ATP + L-Glutamine + H2O → AMP + L-Asparagine + L-Glutamate + H+ + Diphosphate in the cytosol. Asparagine synthase (glutamine-hydrolysing) (EC 6.3.5.4), encoded by WP_055457491.1.
- L-Aspartate + H2O + O2 → Hydrogen peroxide + Ammonium + Oxaloacetate in the cytosol. L-aspartate oxidase (EC 1.4.3.2), encoded by WP_055459207.1.

Subsystem: Alanine and Aspartate Metabolism